One subsystem of AGORA2 Parabacteroides distasonis ERR2221168, a genome-scale metabolic model of Parabacteroides distasonis ERR2221168, version 2.01: 3 reactions and 10 genes.
Reactions are grouped by the subsystem they have in other AGORA2 strains.

1. Acetyl Coenzyme A Carboxylase, EC 6.4.1.2
   Acetyl-CoA + ATP + Bicarbonate → ADP + H+ + Malonyl-CoA + phosphate  (cytoplasm)
   Genes: ERR2221168.contigs.RAST.CDS.3345 or ERR2221168.contigs.RAST.CDS.2433
   Rhea 11311; KEGG R00742; MetaNetX MNXR95219

2. Malonyl Coenzyme A-Acp Transacylase, EC 2.3.1.85
   acyl carrier protein + Malonyl-CoA ⇌ CoA + Malonyl-[acyl-carrier protein]  (cytoplasm)
   Genes: ERR2221168.contigs.RAST.CDS.2944
   MetaNetX MNXR35619

3. Acetyl Coenzyme A Acp Transacylase, EC 2.3.1.38
   acyl carrier protein + Acetyl-CoA ⇌ Acetyl-ACP + CoA  (cytoplasm)
   Genes: ERR2221168.contigs.RAST.CDS.3791 and (ERR2221168.contigs.RAST.CDS.181 or ERR2221168.contigs.RAST.CDS.2276 or ERR2221168.contigs.RAST.CDS.2977 or ERR2221168.contigs.RAST.CDS.179 or ERR2221168.contigs.RAST.CDS.2087 or ERR2221168.contigs.RAST.CDS.124)
   MetaNetX MNXR35617

Subsystem: Fatty acid oxidation